Pyridoxal 5'-phosphate biosynthesis in Oidiodendron maius Zn

Class: Cofactor biosynthesis. Proteins placed by automatic annotation (unreviewed entries).

Member: pyridoxal 5'-phosphate synthase (glutamine hydrolyzing) (EC 4.3.3.6). Genes: OIDMADRAFT_141797 (A0A0C3HD61)
  aldehydo-D-ribose 5-phosphate + D-glyceraldehyde 3-phosphate + L-glutamine = pyridoxal 5'-phosphate + L-glutamate + phosphate + 3 H2O + H(+) [RHEA:31507]
